AGORA2 Paenibacillus daejeonensis DSM 15491: Aminosugar metabolism
Organism: Paenibacillus daejeonensis DSM 15491
14 reactions and 31 genes.
Reactions are grouped by the subsystem they have in other AGORA2 strains.

1. Phosphoacetylglucosamine Mutase (ACGAMPM), EC 5.4.2.3
   N-acetyl-D-glucosamine 6-phosphate(2-) ⇌ N-Acetyl-D-glucosamine 1-phosphate  (cytoplasm)
   Genes: g.29647.CDS.4438

2. UDP-N-Acetylglucosamine Diphosphorylase (UAGDP), EC 2.7.7.23
   N-Acetyl-D-glucosamine 1-phosphate + proton + UTP → Diphosphate + UDP-N-acetyl-alpha-D-glucosamine(2-)  (cytoplasm)
   Genes: 1122917.3.401_5_4.peg

3. UDP-N-acetylglucosamine 2-epimerase (UAG2E), EC 5.1.3.14
   UDP-N-acetyl-alpha-D-glucosamine(2-) ⇌ UDP-N-acetyl-D-mannosamine  (cytoplasm)
   Genes: g.29647.CDS.2768 or g.29647.CDS.1466

4. beta-1,4-N-acetylmannosaminyltransferase (UACMAMAT), EC 2.4.1.187
   UDP-N-acetyl-D-mannosamine + Undecaprenyl diphospho N-acetyl-glucosamine ⇌ N-Acetyl-beta-D-mannosaminyl-1,4-N-acetyl-D- glucosaminyldiphosphoundecaprenol + proton + UDP  (cytoplasm)
   Genes: g.29647.CDS.1872

5. UDP-N-acetyl-D-glucosamine 2-epimerase (Hydrolysis) (UAG2EMA), EC 3.2.1.183, 5.1.3.14, 5.1.3.7
   Water + UDP-N-acetyl-alpha-D-glucosamine(2-) ⇌ N-acetyl-D-mannosamine + proton + UDP  (cytoplasm)
   Genes: g.29647.CDS.1466 or g.29647.CDS.2768

6. N-Acetylglucosamine 2-Epimerase (ACGAM2E), EC 5.1.3.8
   N-acetyl-D-glucosamine ⇌ N-acetyl-D-mannosamine  (cytoplasm)
   Genes: g.29647.CDS.1655

7. N-acetylneuraminate synthase (ACNAMS), EC 2.5.1.56, 4.1.3.19
   N-acetyl-D-mannosamine + Water + Phosphoenolpyruvate → N-acetylneuraminate + hydrogenphosphate  (cytoplasm)
   Genes: g.29647.CDS.2723

8. UDP-N-Acetylglucosamine 4-Epimerase (UAG4E), EC 5.1.3.7
   UDP-N-acetyl-alpha-D-glucosamine(2-) ⇌ UDP-N-acetyl-D-galactosamine(2-)  (cytoplasm)
   Genes: g.29647.CDS.1013 or g.29647.CDS.1111 or g.29647.CDS.1580 or g.29647.CDS.410 or g.29647.CDS.2214 or g.29647.CDS.435 or g.29647.CDS.945 or g.29647.CDS.3145

9. UDP-N-acetylglucosamine 1-carboxyvinyltransferase (EC 2.5.1.7) (UAGCVT_r)
   Phosphoenolpyruvate + UDP-N-acetyl-alpha-D-glucosamine(2-) ⇌ hydrogenphosphate + UDP-N-acetyl-3-O-(1-carboxyvinyl)-D-glucosamine  (cytoplasm)
   Genes: g.29647.CDS.3043 or g.29647.CDS.5707 or g.29647.CDS.1138 or g.29647.CDS.1087

10. N-Acetylglucosamine-6-Phosphate Deacetylase (AGDC), EC 3.5.1.25
   N-acetyl-D-glucosamine 6-phosphate(2-) + Water → Acetate + D-Glucosamine 6-phosphate  (cytoplasm)
   Genes: g.29647.CDS.1273 or g.29647.CDS.6292 or g.29647.CDS.5013

11. Glucosamine-6-Phosphate Deaminase (G6PDA), EC 3.5.99.6
   D-Glucosamine 6-phosphate + Water → D-Fructose 6-phosphate + Ammonium  (cytoplasm)
   Genes: g.29647.CDS.1107 or g.29647.CDS.5167 or g.29647.CDS.6276

12. Glutamine-Fructose-6-Phosphate Transaminase (GF6PTA), EC 2.6.1.16
   D-Fructose 6-phosphate + L-glutamine → D-Glucosamine 6-phosphate + L-glutamate  (cytoplasm)
   Genes: 1122917.3.1966.peg

13. Hexosaminidase (AHEXASE3), EC 3.2.1.52
   N,N-diacetylchitobiose + Water ⇌ 2 N-acetyl-D-glucosamine  (cytoplasm)
   Genes: g.29647.CDS.5215 or g.29647.CDS.4187 or g.29647.CDS.5950 or g.29647.CDS.5977

14. CDPglucose 4,6-hydro-lyase (CDPGHL), EC 4.2.1.45
   CDPglucose → CDP-4-dehydro-6-deoxy-D-glucose + Water  (cytoplasm)
   Genes: g.29647.CDS.278